Organism: Mus musculus
Source: Rat Genome Database disease ontology annotations
Evidence codes: ISO sequence orthology

Genes annotated directly (1):
- P4htm (prolyl 4-hydroxylase, transmembrane (endoplasmic reticulum)): ISO from OMIM; ISO from ClinVar PMID:25741868; ISO PMID:30940925

Disease: HYPOTONIA, HYPOVENTILATION, IMPAIRED INTELLECTUAL DEVELOPMENT, DYSAUTONOMIA, EPILEPSY, AND EYE ABNORMALITIES
An autosomal recessive neurodevelopmental syndrome characterized by global developmental delay, poor or absent speech, hypotonia, variable ocular movement and visual abnormalities, and respiratory difficulties, including hypoventilation, and sleep apnea.
Identifier: DOID:9003689
Synonyms: HIDEA; P4HTM-RELATED CONDITION
Parent terms: is a syndrome; is a Multiple Abnormalities
